Organism: Trochodendron aralioides
Source: MapMan bin assignment (PLAZA 5.0)

Genes assigned to this bin (1):
- TAR629G3418

MapMan bin: Nutrient uptake > nitrogen assimilation > nitrate uptake system > nitrate transceptor (NRT1.1)
Identifier: 25.1.2.1
Parent bin: Nutrient uptake > nitrogen assimilation > nitrate uptake system
